Molybdopterin biosynthesis in Croceibacterium salegens

Class: Cofactor biosynthesis. Proteins placed by automatic annotation (unreviewed entries).

Member: molybdopterin synthase (EC 2.8.1.12). Genes: GRI89_12045 (A0A6I4SY34)
  2 [molybdopterin-synthase sulfur-carrier protein]-C-terminal-Gly-aminoethanethioate + cyclic pyranopterin phosphate + H2O = molybdopterin + 2 [molybdopterin-synthase sulfur-carrier protein]-C-terminal Gly-Gly + 2 H(+) [RHEA:26333]
Member: molybdopterin molybdotransferase (EC 2.10.1.1). Genes: GRI89_08590 (A0A6I4SX33)
  adenylyl-molybdopterin + molybdate = Mo-molybdopterin + AMP + H(+) [RHEA:35047]
Member: GTP 3',8-cyclase (EC 4.1.99.22). Genes: moaA (GRI89_12055, A0A6I4SW94)
  GTP + AH2 + S-adenosyl-L-methionine = (8S)-3',8-cyclo-7,8-dihydroguanosine 5'-triphosphate + 5'-deoxyadenosine + L-methionine + A + H(+) [RHEA:49576]
Member: cyclic pyranopterin monophosphate synthase (EC 4.6.1.17). Genes: moaC (GRI89_08595, A0A6I4SVN7)
  (8S)-3',8-cyclo-7,8-dihydroguanosine 5'-triphosphate = cyclic pyranopterin phosphate + diphosphate [RHEA:49580]
Other members. Genes: moaB (GRI89_08120, A0A6I4SU84)
